(3E)-4,8-dimethylnona-1,3,7-triene biosynthesis I

Organism: Trifolium pratense
Source: RedcloverCyc enzyme list, placed on PMN pathways by enzyme name (computationally predicted pathway/genome database)

Reactions in order:
1. (2E,6E)-farnesyl diphosphate + H2O => (3S,6E)-nerolidol + diphosphate (EC 4.2.3.48; RXN-8616)
   enzyme: (3S)-nerolidol synthase, encoded by TP57577_TGAC_V2_GENE36191, TP57577_TGAC_V2_GENE13910, TP57577_TGAC_V2_GENE13922, TP57577_TGAC_V2_GENE33797, TP57577_TGAC_V2_GENE13924
2. H+ + (3S,6E)-nerolidol + NADPH + dioxygen => (3E)-4,8-dimethylnona-1,3,7-triene + but-1-en-3-one + NADP+ + 2 H2O (EC 1.14.13; RXN-11911)
   enzyme: DMNT synthase, encoded by TP57577_TGAC_V2_GENE28198
3. (2E,6E)-farnesyl diphosphate + H2O => (3R,6E)-nerolidol + diphosphate (EC 4.2.3.49; RXN-11575)
   no enzyme is linked to this step in the database
4. H+ + (3R,6E)-nerolidol + NADPH + dioxygen => (3E)-4,8-dimethylnona-1,3,7-triene + but-1-en-3-one + NADP+ + 2 H2O (EC 1.14.13; RXN-8619)
   no enzyme is linked to this step in the database

Genes (6): TP57577_TGAC_V2_GENE36191, TP57577_TGAC_V2_GENE13910, TP57577_TGAC_V2_GENE13922, TP57577_TGAC_V2_GENE33797, TP57577_TGAC_V2_GENE13924, TP57577_TGAC_V2_GENE28198

Identifier: PWY-5434
Synonyms: nerolidol biosynthesis; 4,8-dimethyl-1,3(E),7-nonatriene biosynthesis; DMNT biosynthesis
Pathway class: (3E)-4,8-dimethylnona-1,3,7-triene biosynthesis
Linked pathways: (2E,6E)-farnesyl diphosphate -> trans, trans-farnesyl diphosphate biosynthesis
Evidence in the reference record: experimental
References: PMID 12481088, 10805454, 16580034, 10482672, 11607499, 15796607

Summary (from the reference record of this pathway):
General Background The two acyclic homoterpenes (3E)-4,8-dimethylnona-1,3,7-triene (DMNT) and 4,8,12-trimethyl-1,3,7,11-tridecatetraene (TMTT) are widespread constituents of flower fragrances. These homoterpenes are released from the foliage of many plant species following herbivore damage. These compounds are part of the arsenal used in plant tritrophic 'indirect defense', which uses the volatile compounds to attract predators of the herbivores and help them locate their prey so that they do less damage to the host plants [PMID 10517823, 16723271]. It has been suggested that DMNT might be stored as a β-glucoside of its sesquiterpenoid precursor (3S,6E)-nerolidol and is cleaved by a β-glucosidase contained in the regurgitant of the feeding insect. DMNT would then be generated by an oxidative degradation as exemplified in this pathway. Synthesis of sesquiterpenes occurs in the cytosol, however, several studies have shown that the isoprene units of DMNT originate both from the cytosolic mevalonate pathway I and the plastidic methylerythritol phosphate pathway [PMID 15796607, 16580034]. About This Pathway The FPP isoprenoid precursor to this pathway is first acted on by a terpene synthase to form nerolidol. Two different enantiomers may be formed. Different plant species have been observed to contain one or both of these enantiomers (see refs in ) and plant enzymes that produce both the R-enantiomer [PMID 12481088] and the S-enantiomer [PMID 10805454, 10482672] have been experimentally identified. The next step in the pathway is an oxidative degradation. This was long hypothesized to occur through the activity of a cytochrome p450 monooxygenase, but experimental proof was lacking until an Arabidopsis p450 enzyme, CYP82G1, was discovered that can catalyze the formation of DMNT from (3S,6E)-nerolidol when expressed in yeast [PMID 21088219]. CYP82G1 is unlikely to perform this function in planta because Arabidopsis thaliana col does not appear to have a nerolidol synthase. However, several potential orthologs of this enzyme in DMNT-producing species may be good candidates to test for DMNT synthase activty. For example, poplar produces DMNT [PMID 14756770] and has a member of the CYP82 family of enzymes, CYP82L2 with 53% amino acid identity to CYP82G1[PMID 21088219]. Although CYP82G1 acted on the (3S,6E)-nerolidol and a number of other plant species, such as Phaseolus lunatus (lima bean), exclusively act on the S-enantiomer, a broad survey of plants revealed that there are examples of species where both enantiomers can be used. And a direct test revealed that the R-enantiomer can be taken up and used by maize to produce DMNT [PMID 12481088]. Although there is now firm evidence that a cytochrome p450 enzyme can catalyze the formation of DMNT the exact mechanism of enzyme action is still being investigated. For instance, it is possible that CYP82G1 may promote the direct transformation of (3S,6E)-nerolidol to DMNT with the concomittant release of but-1-en-3-one as depicted in this pathway diagram. However, this reaction is labeled a "hypothetical" because this has not been experimentally verified. Interestingly, the formation of but-1-en-3-one has not been detected in reactions using an analogous compound TMTT when CYP82G1 is expressed in yeast (see TMTT biosynthesis)[PMID 21088219]. The authors state that but-1-en-3-one may not be detected because of its high chemical reactivity. However, it is also possible that a two-step conversion may occur that includes the formation of intermediate C-13 compound (E)-geranylacetone. This compound has been detected to exist in numerous plant species such as apple and Eucalyptus falcata [PMID 20860027, 20658674]. Several researchers have examined this (3S,6E)-nerolidol to DMNT chemical conversion in different plants ( and see refs in [PMID 21088219]), but further work will be required to clarify the exact manner in which the final step of this pathway is executed.
